Organism: Cystobacter fuscus DSM 52655, genome GCF_002305875.1 (Myxococcota); 9 of 10 orthologous groups of one pathway present.

- PyrB, Asparta (COG0540; Hte carbamoyltransferase, catalytic subunit): CYFUS_RS22810 (WP_095987149.1, 297 aa)
- AllB, Dihydroorotase (COG0044; EC 3.5.2.3): CYFUS_RS22815 (WP_095987150.1, 436 aa), CYFUS_RS47030 (WP_095991177.1, 453 aa)
  (S)-dihydroorotate + H2O = N-carbamoyl-L-aspartate + H(+)
- PyrD, Dihydroorotate dehydrogenase (COG0167; EC 1.3.5.2): CYFUS_RS27305 (WP_095987905.1, 367 aa), CYFUS_RS32305 (WP_095988718.1, 360 aa)
  (S)-dihydroorotate + a quinone = orotate + a quinol
- PyrE, Orotate phosphoribosyltransferase (COG0461; EC 2.4.2.10): CYFUS_RS30470 (WP_095988422.1, 187 aa)
  orotidine 5'-phosphate + diphosphate = orotate + 5-phospho-alpha-D-ribose 1-diphosphate
- PyrF, Orotidine-5'-phosphate decarboxylase (COG0284; EC 4.1.1.23): CYFUS_RS34255 (WP_095989050.1, 241 aa)
  orotidine 5'-phosphate + H(+) = UMP + CO2
- Adk, Adenylate kinase (COG0563; EC 2.7.4.3): CYFUS_RS21320 (WP_095986895.1, 215 aa)
  AMP + ATP = 2 ADP
- PyrH, Uridylate kinase (COG0528; EC 2.7.4.22): CYFUS_RS36070 (WP_095989339.1, 250 aa)
  UMP + ATP = UDP + ADP
- Ndk, Nucleoside diphosphate kinase (COG0105; EC 2.7.4.6): CYFUS_RS23105 (WP_002625306.1, 147 aa)
  (1) a ribonucleoside 5'-diphosphate + ATP = a ribonucleoside 5'-triphosphate + ADP. (2) a 2'-deoxyribonucleoside 5'-diphosphate + ATP = a 2'-deoxyribonucleoside 5'-triphosphate + ADP
- PyrG, CTP synthase (UTP-ammonia lyase) (COG0504; EC 6.3.4.2): CYFUS_RS07295 (WP_095984581.1, 542 aa)
  UTP + L-glutamine + ATP + H2O = CTP + L-glutamate + ADP + phosphate + 2 H(+)
Not found in this genome: PyrC (COG0418)

Pathway or system: Pyrimidine biosynthesis.
